MapMan bin: Vesicle trafficking > post-Golgi trafficking > vesicle tethering > TRAPP-III-complex-specific components
Species: Coffea canephora
Database: MapMan bin assignment (PLAZA 5.0)
Identifier: 22.3.4.7
Parent bin: Vesicle trafficking > post-Golgi trafficking > vesicle tethering
Child terms with annotated genes: Vesicle trafficking > post-Golgi trafficking > vesicle tethering > TRAPP-III-complex-specific components > component TRAPPC8/TRS85 (1); Vesicle trafficking > post-Golgi trafficking > vesicle tethering > TRAPP-III-complex-specific components > component TRAPPC11 (2); Vesicle trafficking > post-Golgi trafficking > vesicle tethering > TRAPP-III-complex-specific components > component TRAPPC12 (1)

Vesicle trafficking > post-Golgi trafficking > vesicle tethering > TRAPP-III-complex-specific components > component TRAPPC8/TRS85 (1):
Cc06_g06670

Vesicle trafficking > post-Golgi trafficking > vesicle tethering > TRAPP-III-complex-specific components > component TRAPPC11 (2):
Cc07_g12200 Cc04_g09170

Vesicle trafficking > post-Golgi trafficking > vesicle tethering > TRAPP-III-complex-specific components > component TRAPPC12 (1):
Cc07_g15580
